Cell cycle organisation > mitosis and meiosis > sister chromatid separation > spindle assembly checkpoint machinery > checkpoint protein (RAD17)
Lactuca sativa, MapMan bin assignment (PLAZA 5.0)

Identifier: 13.3.4.5.8
Parent bin: Cell cycle organisation > mitosis and meiosis > sister chromatid separation > spindle assembly checkpoint machinery

Genes assigned to this bin (1):
- Lsat_1_v5_gn_5_126560
